A KEGG organism pathway
Organism: Halosimplex rubrum (Prokaryotes > Archaea > Methanobacteriota > Halosimplex)
Projected from a reference pathway through KEGG orthologs, so not all of it need apply to this organism.

[Reactions]
- 7-Methyl-3-oxo-6-octenoyl-CoA => 5-Methylhex-4-enoyl-CoA. 7-Methyl-3-oxo-6-octenoyl-CoA + CoA <=> 5-Methylhex-4-enoyl-CoA + Acetyl-CoA (R08091, EC 2.3.1.16). Catalysed by acetyl-CoA acyltransferase: HZS55_21440.
- 5-Methyl-3-oxo-4-hexenoyl-CoA => 3-Methylcrotonyl-CoA. 5-Methyl-3-oxo-4-hexenoyl-CoA + CoA <=> 3-Methylcrotonyl-CoA + Acetyl-CoA (R08095, EC 2.3.1.16). Catalysed by acetyl-CoA acyltransferase: HZS55_21440.

The pathway described above: Pinene, camphor and geraniol degradation - Halosimplex rubrum
KEGG pathway hrr00907
Class: Metabolism > Metabolism of terpenoids and polyketides
